MapMan bin: Chromatin organisation > chromatin structure > DNA bending > architectural protein (HMG-B)
Species: Trifolium pratense
Database: MapMan bin assignment (PLAZA 5.0)
Identifier: 12.1.3.1
Parent bin: Chromatin organisation > chromatin structure > DNA bending

Genes assigned to this bin (11):
- TPR.G38242
- TPR.G3381
- TPR.G10416
- TPR.G16692
- TPR.G15603
- TPR.G4879
- TPR.G33876
- TPR.G38136
- TPR.G13722
- TPR.G4017
- TPR.G8143
